Protein modification > targeting peptide maturation > endomembrane system > site-1 protease (S1P)
Cenchrus purpureus, MapMan bin assignment (PLAZA 5.0)

Identifier: 18.11.1.2
Parent bin: Protein modification > targeting peptide maturation > endomembrane system

Genes assigned to this bin (2):
- GWHGAORA017229
- GWHGAORA053501
